Regulon: LOC106304674 targets
Species: Brassica oleracea
Database: PlantRegMap

Genes with the motif in their promoter (463):
LOC106292475, LOC106292504, LOC106292577, LOC106292720, LOC106292767, LOC106292787, LOC106292922, LOC106293247, LOC106293353, LOC106293692, LOC106293773, LOC106293847, LOC106293902, LOC106294093, LOC106294112, LOC106294252, LOC106294342, LOC106294534, LOC106294535, LOC106294553, LOC106294726, LOC106294768, LOC106294778, LOC106294852, LOC106294878,
LOC106294896, LOC106295320, LOC106295445, LOC106295588, LOC106295652, LOC106295664, LOC106295721, LOC106295737, LOC106295785, LOC106295824, LOC106295852, LOC106295950, LOC106296015, LOC106296075, LOC106296274, LOC106296279, LOC106296424, LOC106296522, LOC106296538, LOC106296630, LOC106296726, LOC106296799, LOC106296826, LOC106296883, LOC106296902,
LOC106296956, LOC106296960, LOC106297012, LOC106297053, LOC106297234, LOC106297383, LOC106297431, LOC106297529, LOC106297557, LOC106297685, LOC106298067, LOC106298138, LOC106298217, LOC106298305, LOC106298331, LOC106298348, LOC106298383, LOC106298448, LOC106298569, LOC106298716, LOC106298857, LOC106298927, LOC106298972, LOC106299052, LOC106299056,
LOC106299059, LOC106299407, LOC106299500, LOC106299527, LOC106299554, LOC106299681, LOC106299693, LOC106299789, LOC106299958, LOC106299999, LOC106300153, LOC106300411, LOC106300505, LOC106300671, LOC106300680, LOC106300843, LOC106300856, LOC106300972, LOC106301070, LOC106301249, LOC106301522, LOC106301740, LOC106301917, LOC106301968, LOC106302427,
LOC106302576, LOC106303397, LOC106303428, LOC106303433, LOC106303667, LOC106303756, LOC106303829, LOC106303847, LOC106303873, LOC106303882, LOC106303915, LOC106303966, LOC106304116, LOC106304336, LOC106304385, LOC106304414, LOC106304512, LOC106304567, LOC106304835, LOC106304837, LOC106305001, LOC106305007, LOC106305232, LOC106305283, LOC106305306,
LOC106305329, LOC106305422, LOC106305450, LOC106305466, LOC106305583, LOC106305678, LOC106305828, LOC106305831, LOC106306007, LOC106306131, LOC106306172, LOC106306176, LOC106306221, LOC106306241, LOC106306305, LOC106306354, LOC106306388, LOC106306402, LOC106306517, LOC106306650, LOC106306721, LOC106307008, LOC106307035, LOC106307061, LOC106307378,
LOC106307621, LOC106307840, LOC106307881, LOC106307933, LOC106307938, LOC106307954, LOC106308028, LOC106308221, LOC106308224, LOC106308233, LOC106308840, LOC106308945, LOC106309160, LOC106309333, LOC106309556, LOC106309622, LOC106309642, LOC106309689, LOC106310066, LOC106310071, LOC106310722, LOC106311398, LOC106311445, LOC106311523, LOC106311551,
LOC106311553, LOC106311602, LOC106311647, LOC106311848, LOC106312030, LOC106312202, LOC106312381, LOC106312425, LOC106312473, LOC106312479, LOC106312484, LOC106312863, LOC106313182, LOC106313190, LOC106313225, LOC106313280, LOC106313333, LOC106313347, LOC106313501, LOC106313525, LOC106313621, LOC106313648, LOC106313652, LOC106313779, LOC106313926,
LOC106314012, LOC106314478, LOC106314642, LOC106315444, LOC106315506, LOC106315507, LOC106315528, LOC106315584, LOC106315671, LOC106315743, LOC106315933, LOC106316013, LOC106316046, LOC106316270, LOC106316316, LOC106316396, LOC106316428, LOC106316543, LOC106316603, LOC106316656, LOC106316941, LOC106317021, LOC106317428, LOC106317430, LOC106317653,
LOC106317756, LOC106317863, LOC106318041, LOC106318382, LOC106318507, LOC106318545, LOC106318546, LOC106318705, LOC106318792, LOC106318832, LOC106319101, LOC106319210, LOC106319295, LOC106319382, LOC106319436, LOC106319469, LOC106319584, LOC106319591, LOC106319606, LOC106319681, LOC106319699, LOC106319960, LOC106320030, LOC106320115, LOC106320156,
LOC106320238, LOC106320287, LOC106320412, LOC106320536, LOC106320742, LOC106321185, LOC106321207, LOC106321223, LOC106321240, LOC106321566, LOC106321586, LOC106321594, LOC106321670, LOC106321685, LOC106322529, LOC106322530, LOC106322576, LOC106322604, LOC106322646, LOC106322756, LOC106322866, LOC106322910, LOC106323201, LOC106323397, LOC106323506,
LOC106323810, LOC106323824, LOC106324044, LOC106324195, LOC106324301, LOC106324616, LOC106324736, LOC106324849, LOC106324851, LOC106324908, LOC106324946, LOC106325063, LOC106325143, LOC106325212, LOC106325252, LOC106325315, LOC106325423, LOC106325427, LOC106325475, LOC106325544, LOC106325572, LOC106325735, LOC106326033, LOC106326139, LOC106326400,
LOC106326488, LOC106326516, LOC106326599, LOC106326843, LOC106326887, LOC106326952, LOC106327055, LOC106327062, LOC106327323, LOC106327596, LOC106327733, LOC106327888, LOC106327909, LOC106327993, LOC106328133, LOC106328207, LOC106328281, LOC106328329, LOC106328365, LOC106328380, LOC106328508, LOC106328602, LOC106328650, LOC106328797, LOC106328870,
LOC106328885, LOC106328942, LOC106328957, LOC106328962, LOC106329094, LOC106329106, LOC106329143, LOC106329279, LOC106329337, LOC106329424, LOC106329476, LOC106329500, LOC106329539, LOC106329603, LOC106329798, LOC106329820, LOC106330167, LOC106330358, LOC106330475, LOC106330907, LOC106331389, LOC106331483, LOC106331662, LOC106331815, LOC106331994,
LOC106332066, LOC106332067, LOC106332183, LOC106332184, LOC106332327, LOC106332402, LOC106332615, LOC106332665, LOC106332818, LOC106332965, LOC106333104, LOC106333324, LOC106333369, LOC106333408, LOC106333437, LOC106333724, LOC106333766, LOC106334197, LOC106334228, LOC106334294, LOC106334421, LOC106334539, LOC106334546, LOC106334591, LOC106334784,
LOC106334866, LOC106334969, LOC106334971, LOC106335200, LOC106335281, LOC106335465, LOC106335771, LOC106335848, LOC106335851, LOC106336057, LOC106336253, LOC106336349, LOC106336557, LOC106336706, LOC106337025, LOC106337236, LOC106337288, LOC106337359, LOC106337360, LOC106337372, LOC106337502, LOC106337510, LOC106337637, LOC106337735, LOC106337746,
LOC106337747, LOC106337792, LOC106338134, LOC106338161, LOC106338643, LOC106338882, LOC106339236, LOC106339274, LOC106339304, LOC106339476, LOC106339571, LOC106339576, LOC106339651, LOC106339809, LOC106340041, LOC106340191, LOC106340270, LOC106340296, LOC106340404, LOC106340457, LOC106340657, LOC106340669, LOC106340771, LOC106340835, LOC106341055,
LOC106341231, LOC106341290, LOC106341467, LOC106341693, LOC106341771, LOC106341903, LOC106342001, LOC106342177, LOC106342311, LOC106342312, LOC106342346, LOC106342475, LOC106342581, LOC106342582, LOC106342615, LOC106342630, LOC106342660, LOC106342828, LOC106342844, LOC106343007, LOC106343199, LOC106343232, LOC106343330, LOC106343387, LOC106343452,
LOC106343509, LOC106343934, LOC106344114, LOC106344124, LOC106344220, LOC106344635, LOC106344646, LOC106344935, TRNAL-CAA, TRNAM-CAU, TRNAP-AGG, TRNAQ-UUG, TRNAT-UGU
